MapMan bin: Secondary metabolism > phenolics > flavonoid biosynthesis > aurones
Species: Chenopodium quinoa
Database: MapMan bin assignment (PLAZA 5.0)
Identifier: 9.2.2.8
Parent bin: Secondary metabolism > phenolics > flavonoid biosynthesis
Child terms with annotated genes: Secondary metabolism > phenolics > flavonoid biosynthesis > aurones > aureusidin synthase (5)

Secondary metabolism > phenolics > flavonoid biosynthesis > aurones > aureusidin synthase (5):
- AUR62007702
- LOC110693575 (polyphenol oxidase, chloroplastic-like)
- LOC110693764 (polyphenol oxidase, chloroplastic-like)
- LOC110706721 (polyphenol oxidase, chloroplastic-like)
- LOC110706860 (polyphenol oxidase, chloroplastic-like)
